Organism: Petunia axillaris
Source: MapMan bin assignment (PLAZA 5.0)

Genes assigned to this bin (1):
- Peaxi162Scf01110g00110

MapMan bin: Nucleotide metabolism > purines > catabolism > S-allantoin synthase (TTL)
Identifier: 6.1.5.6
Parent bin: Nucleotide metabolism > purines > catabolism
